One subsystem of EMBL GEMs Rhizobium gallicum bv gallicum R602, a genome-scale metabolic model of Rhizobium gallicum bv gallicum R602: 3 reactions and 4 genes.
The model file names no subsystems; reactions are grouped by the subsystem or pathway that their identifiers have in BiGG, VMH, KEGG or MetaCyc, so a group may be only a fragment of its pathway.

1. Adenylate kinase (Inorganic triphosphate), EC 2.7.4.3
   AMP + Inorganic triphosphate <-> ADP + Diphosphate  (cytosol)
   Genes: WP_026203871.1 or WP_039844644.1

2. CTP synthase  NH3, EC 6.3.4.2
   ATP + Ammonium + UTP -> ADP + CTP + 2 H+ + Phosphate  (cytosol)
   Genes: WP_039844936.1

3. 5-Methylcytosine aminohydrolase, EC 3.5.4.1
   H+ + H2O + 5-Methylcytosine <-> Ammonium + Thymine  (cytosol)
   Genes: WP_039844106.1

Genes: WP_026203871.1, WP_039844644.1, WP_039844936.1, WP_039844106.1

Subsystem: Nucleotide Metabolism